Organism: Methylobacterium nodulans ORS 2060. Proteins placed by automatic annotation (unreviewed entries).

Sub-pathway: carbamoyl phosphate from L-arginine
Step 2 of 2: ornithine carbamoyltransferase (EC 2.1.3.3). Genes: arcB (Mnod_7456, B8IN77)
  carbamoyl phosphate + L-ornithine = L-citrulline + phosphate + H(+) [RHEA:19513]

Pathway: L-arginine degradation via ADI pathway (amino-acid degradation) in Methylobacterium nodulans ORS 2060.
